Pathway: Vancomycin resistance - Jeotgalicoccus sp. ATCC 8456
KEGG pathway jea01502
Organism: Jeotgalicoccus sp. ATCC 8456 (Prokaryotes > Bacteria > Bacilli > Jeotgalicoccus)
Derived from the reference map by orthology, which does not show that the pathway is active here.
Class: Human Diseases > Drug resistance: antimicrobial

Vancomycin (VCM) is a glycopeptide antibiotic agent that inhibits the synthesis of peptidolgycan in the production of bacterial cell walls. It is active in most Gram-positive bacteria and acts by binding to the D-Ala-D-Ala C-terminus of pentapeptide, thus blocking the addition of subunits to the peptidoglycan backbone. The resistance to VCM was first described among enterococci in the late 1980s in Europe. Subsequently, vancomycin-resistant enteococci (VRE) have been observed in many countries. The genes encoding resistance are carried on plasmids that can tranfer themselves from cell to cell and on tranponsons that can jump from plamids to the chromosome. Up to now, at least six resistance operon types are characterized, namely VanA, VanB, VanC, VanD, VanE and VanG. The VanA and VanB operons are detected on plasmids or in the chromosome, whereas the rest are found in the chromosome. In addition, Streptomyces, which is non-pathogenic, non-glycopeptide-producing actinomycete, also shows high-level resistance to VCM. In Streptomyces, novel genes (vanK and vanJ) are characterized with no counterparts found in the resistance clusters of pathogenic bacteria. The expression of vancomycin resistance pathway is induced by the VanS-VanR two component system, and D-Ala-D-Lac or D-Ala-D-Ser dipsipeptides are formed in place of D-Ala-D-Ala dipeptide. Thus, VCM cannot bind to pentadepsipeptide[D-Lac] or pentadepsipeptide[D-Ser]. The D-Ala-D-Lac variation shows high levels of resistance to VCM, especially in VanA type, wheras the D-Ala-D-Ser variation shows low levels of resistance. The modified pepidoglycan can interact with cross-linking enzymes (PBPs), thus cell wall is successfully formed.

Genes:
JEM45_10265: D-alanine--D-alanine ligase [K01921; EC 6.3.2.4]
JEM45_01665: alanine racemase [K01775; EC 5.1.1.1]
alr (JEM45_09785): alanine racemase [K01775; EC 5.1.1.1]
JEM45_09750: UDP-N-acetylmuramoyl-tripeptide--D-alanyl-D-alanine ligase [K01929; EC 6.3.2.10]
JEM45_03975: phospho-N-acetylmuramoyl-pentapeptide-transferase [K01000; EC 2.7.8.13]
JEM45_01740: undecaprenyldiphospho-muramoylpentapeptide beta-N-acetylglucosaminyltransferase [K02563; EC 2.4.1.227]
JEM45_10615: M15 family metallopeptidase [K07260; EC 3.4.17.14]
